IMP biosynthesis via salvage pathway in Pseudonocardia kunmingensis

Class: Purine metabolism. Proteins placed by automatic annotation (unreviewed entries).

Sub-pathway: IMP from hypoxanthine
Step 1 of 1: hypoxanthine phosphoribosyltransferase (EC 2.4.2.8). Genes: FB558_2622 (A0A543E2M5)
  GMP + diphosphate = guanine + 5-phospho-alpha-D-ribose 1-diphosphate [RHEA:25424]
  IMP + diphosphate = hypoxanthine + 5-phospho-alpha-D-ribose 1-diphosphate [RHEA:17973]
